EMBL GEMs Dactylosporangium aurantiacum NRRL B 8018: Fatty Acid Degradation
Organism: Dactylosporangium aurantiacum NRRL B 8018
3 reactions and 9 genes.
The model file names no subsystems; reactions are grouped by the subsystem or pathway that their identifiers have in BiGG, VMH, KEGG or MetaCyc, so a group may be only a fragment of its pathway.

1. Acyl-CoA dehydrogenase (butanoyl-CoA) (ACOAD1), EC 1.3.99.2
   Crotonoyl-CoA + H+ + NADH → Butanoyl-CoA + NAD+  (cytosol)
   Genes: WP_033356748.1 or WP_033357526.1 or WP_033359894.1 or WP_033361140.1 or WP_052386182.1

2. Acyl-CoA dehydrogenase (hexanoyl-CoA) (ACOAD2), EC 1.3.1.44
   H+ + Trans-Hex-2-enoyl-CoA + NADH → Hexanoyl-CoA (n-C6:0CoA) + NAD+  (cytosol)
   Genes: WP_033356748.1 or WP_033357526.1 or WP_052386182.1

3. Fatty acid  CoA ligase  tetradecanoate (FACOAL140)
   ATP + CoA + Tetradecanoate (n-C14:0) → AMP + Diphosphate + Tetradecanoyl-CoA (n-C14:0CoA)  (cytosol)
   Genes: WP_033357436.1 or WP_033359095.1 or WP_052387873.1 or WP_081970975.1